Transport, Outer Membrane Porin in Desulfosporosinus lacus DSM 15449
Subsystem of EMBL GEMs Desulfosporosinus lacus DSM 15449, a genome-scale metabolic model of Desulfosporosinus lacus DSM 15449. It holds 66 reactions and 2 genes.
The model file names no subsystems; reactions are grouped by the subsystem or pathway that their identifiers have in BiGG, VMH, KEGG or MetaCyc, so a group may be only a fragment of its pathway.

- 3 Hydroxyphenylacetic acid [extracellular space] ⇌ 3 Hydroxyphenylacetic acid [periplasm]. 3 hydroxyphenylacetic acid transport via diffusion extracellular to periplasm, encoded by WP_073030837.1.
- L-alanine-D-glutamate-meso-2,6-diaminoheptanedioate [extracellular space] ⇌ L-alanine-D-glutamate-meso-2,6-diaminoheptanedioate [periplasm]. LalaDgluMdap (tripeptide) transport via diffusion (extracellular to periplasm), no gene assigned.
- 4-Hydroxy-benzyl alcohol [extracellular space] ⇌ 4-Hydroxy-benzyl alcohol [periplasm]. 4-hydroxy-benzyl alcohol transport via diffusion (extracellular to periplasm), encoded by WP_073029385.1.
- L-alanine-D-glutamate-meso-2,6-diaminoheptanedioate-D-alanine [extracellular space] ⇌ L-alanine-D-glutamate-meso-2,6-diaminoheptanedioate-D-alanine [periplasm]. LalaDgluMdapDala (pentapeptide) transport via diffusion (extracellular to periplasm), no gene assigned.
- Acetate [extracellular space] ⇌ Acetate [periplasm]. Acetate transport via diffusion (extracellular to periplasm), encoded by WP_073029385.1.
- Adenine [extracellular space] ⇌ Adenine [periplasm]. Adenine transport via diffusion (extracellular to periplasm), no gene assigned.
- N-Acetyl-D-glucosamine(anhydrous)N-Acetylmuramic acid [extracellular space] ⇌ N-Acetyl-D-glucosamine(anhydrous)N-Acetylmuramic acid [periplasm]. GlcNAc-anhMurNAc transport via diffusion (extracellular to periplasm), no gene assigned.
- Arsenite [extracellular space] ⇌ Arsenite [periplasm]. Arsenite transport via diffusion (extracellular to periplasm), no gene assigned.
- Butyrate (n-C4:0) [extracellular space] ⇌ Butyrate (n-C4:0) [periplasm]. Butyrate transport via diffusion (extracellular to periplasm), encoded by WP_073029385.1.
- Calcium [extracellular space] ⇌ Calcium [periplasm]. Calcium (Ca+2) transport via diffusion (extracellular to periplasm) (EC 3.6.3.8), encoded by WP_073029385.1.
- Cadmium [extracellular space] ⇌ Cadmium [periplasm]. Cadmium (Cd+2) transport via diffusion (extracellular to periplasm), encoded by WP_073029385.1.
- Cellobiose [extracellular space] ⇌ Cellobiose [periplasm]. Cellobiose transport transport via diffusion extracellular to periplasm, encoded by WP_073030837.1.
- Cellobiose [periplasm] → Cellobiose [cytosol]. Cellobiose transport via permease, no gene assigned.
- Chloride [extracellular space] ⇌ Chloride [periplasm]. Chloride (Cl-1) transport via diffusion (extracellular to periplasm), encoded by WP_073029385.1.
- CO2 [extracellular space] ⇌ CO2 [periplasm]. CO2 transport via diffusion (extracellular to periplasm), encoded by WP_073029385.1.
- Co2+ [extracellular space] ⇌ Co2+ [periplasm]. Cobalt (Co+2) transport via diffusion (extracellular to periplasm), encoded by WP_073029385.1.
- Cu2+ [extracellular space] ⇌ Cu2+ [periplasm]. Copper (Cu+2) transport via diffusion (extracellular to periplasm), encoded by WP_073029385.1.
- Cu+ [extracellular space] ⇌ Cu+ [periplasm]. Copper (Cu+1) transport via diffusion (extracellular to periplasm), encoded by WP_073029385.1.
- D-Alanine [extracellular space] ⇌ D-Alanine [periplasm]. D-Alanine transport via diffusion (extracellular to periplasm), no gene assigned.
- D-Lactate [extracellular space] ⇌ D-Lactate [periplasm]. D-lactate transport via diffusion (extracellular to periplasm), no gene assigned.
- Ethanol [extracellular space] ⇌ Ethanol [periplasm]. Ethanol transport via diffusion (extracellular to periplasm), encoded by WP_073029385.1.
- Fe2+ [extracellular space] ⇌ Fe2+ [periplasm]. Iron (II) transport via diffusion (extracellular to periplasm), encoded by WP_073029385.1.
- Fe3+ [extracellular space] ⇌ Fe3+ [periplasm]. Iron (III) transport via diffusion (extracellular to periplasm), encoded by WP_073029385.1.
- Formate [extracellular space] ⇌ Formate [periplasm]. Formate transport via diffusion (extracellular to periplasm), encoded by WP_073029385.1.
- Sn-Glycero-3-phosphoethanolamine [extracellular space] ⇌ Sn-Glycero-3-phosphoethanolamine [periplasm]. Glycero-3-phosphoethanolamine transport via diffusion (extracellular to periplasm), no gene assigned.
- Glycerophosphoglycerol [extracellular space] ⇌ Glycerophosphoglycerol [periplasm]. Glycerophoglycerol transport via diffusion (extracellular to periplasm), no gene assigned.
- D-Galacturonate [extracellular space] ⇌ D-Galacturonate [periplasm]. D-galacturonate transport via diffusion (extracellular to periplasm), encoded by WP_073029385.1.
- D-Glucose [extracellular space] ⇌ D-Glucose [periplasm]. Glucose transport via diffusion (extracellular to periplasm), no gene assigned.
- D-Glucuronate [extracellular space] ⇌ D-Glucuronate [periplasm]. D-glucuronat transport via diffusion (extracellular to periplasm), encoded by WP_073029385.1.
- Glycerol [extracellular space] ⇌ Glycerol [periplasm]. Glycerol transport via diffusion (extracellular to periplasm), encoded by WP_073029385.1.
- Reduced glutathione [extracellular space] ⇌ Reduced glutathione [periplasm]. Glutathione transport via diffusion (extracellular to periplasm), no gene assigned.
- H2O [extracellular space] ⇌ H2O [periplasm]. H2O transport via diffusion (extracellular to periplasm), encoded by WP_073029385.1 (can also be spontaneous).
- Hydrogen sulfide [extracellular space] ⇌ Hydrogen sulfide [periplasm]. H2s transport via diffusion (extracellular to periplasm), no gene assigned.
- H2 [extracellular space] ⇌ H2 [periplasm]. Hydrogen transport via diffusion (extracellular to periplasm), encoded by WP_073029385.1.
- H+ [extracellular space] ⇌ H+ [periplasm]. Proton transport via diffusion (extracellular to periplasm), encoded by WP_073029385.1.
- Hexanoate (n-C6:0) [extracellular space] ⇌ Hexanoate (n-C6:0) [periplasm]. Hexanoate transport via diffusion (extracellular to periplasm), no gene assigned.
- Hypoxanthine [extracellular space] ⇌ Hypoxanthine [periplasm]. Hypoxanthine transport via diffusion (extracellular to periplasm), encoded by WP_073029385.1.
- L-Isoleucine [extracellular space] ⇌ L-Isoleucine [periplasm]. L-isoleucine transport via diffusion (extracellular to periplasm), encoded by WP_073029385.1.
- Potassium [extracellular space] ⇌ Potassium [periplasm]. Potassium transport via diffusion (extracellular to periplasm), encoded by WP_073029385.1.
- L-Leucine [extracellular space] ⇌ L-Leucine [periplasm]. L-leucine transport via diffusion (extracellular to periplasm), encoded by WP_073029385.1.
- L-Lactate [extracellular space] ⇌ L-Lactate [periplasm]. L-lactate transport via diffusion (extracellular to periplasm), no gene assigned.
- L-Lysine [extracellular space] ⇌ L-Lysine [periplasm]. L-lysine transport via diffusion (extracellular to periplasm), encoded by WP_073029385.1.
- L-Malate [extracellular space] ⇌ L-Malate [periplasm]. Malate transport via diffusion (extracellular to periplasm), no gene assigned.
- Melibiose [extracellular space] ⇌ Melibiose [periplasm]. Melibiose transport via diffusion (extracellular to periplasm), no gene assigned.
- Methanol [extracellular space] ⇌ Methanol [periplasm]. Methanol transport via diffusion (extracellular to periplasm), encoded by WP_073029385.1.
- Magnesium [extracellular space] ⇌ Magnesium [periplasm]. Magnesium (Mg+2) transport via diffusion (extracellular to periplasm), encoded by WP_073029385.1.
- Mn2+ [extracellular space] ⇌ Mn2+ [periplasm]. Manganese (Mn+2) transport via diffusion (extracellular to periplasm), encoded by WP_073029385.1.
- Sodium [extracellular space] ⇌ Sodium [periplasm]. Sodium transport via diffusion (extracellular to periplasm), encoded by WP_073029385.1.
- Ammonium [extracellular space] ⇌ Ammonium [periplasm]. Ammonia transport via diffusion (extracellular to periplasm), encoded by WP_073029385.1 (can also be spontaneous).
- Nickel [extracellular space] ⇌ Nickel [periplasm]. Nickel transport via diffusion (extracellular to periplasm), encoded by WP_073029385.1.
- Nitrite [extracellular space] ⇌ Nitrite [periplasm]. Nitrite transport via diffusion (extracellular to periplasm), encoded by WP_073029385.1.
- Nitrate [extracellular space] ⇌ Nitrate [periplasm]. Nitrate transport via diffusion (extracellular to periplasm), encoded by WP_073029385.1.
- Phosphate [extracellular space] ⇌ Phosphate [periplasm]. Phosphate transport via diffusion (extracellular to periplasm), encoded by WP_073029385.1.
- Propionate (n-C3:0) [extracellular space] ⇌ Propionate (n-C3:0) [periplasm]. Propionate transport via diffusion, encoded by WP_073029385.1.
- Putrescine [extracellular space] ⇌ Putrescine [periplasm]. Putrescine transport via diffusion (extracellular to periplasm), no gene assigned.
- Pyruvate [extracellular space] ⇌ Pyruvate [periplasm]. Pyruvate transport via diffusion (extracellular to periplasm), encoded by WP_073029385.1.
- D-Ribose [extracellular space] ⇌ D-Ribose [periplasm]. Ribose transport via diffusion (extracellular to periplasm), no gene assigned.
- L-Serine [extracellular space] ⇌ L-Serine [periplasm]. L-serine transport via diffusion (extracellular to periplasm), no gene assigned.
- Sulfite [extracellular space] ⇌ Sulfite [periplasm]. Sulfite transport via diffusion (extracellular to periplasm), encoded by WP_073029385.1.
- Sulfate [extracellular space] ⇌ Sulfate [periplasm]. Sulfate transport via diffusion (extracellular to periplasm), encoded by WP_073029385.1.
- Spermidine [extracellular space] ⇌ Spermidine [periplasm]. Spermidine transport via diffusion (extracellular to periplasm), no gene assigned.
- Taurine [extracellular space] ⇌ Taurine [periplasm]. Taurine transport via diffusion (extracellular to periplasm), encoded by WP_073029385.1.
- Thiosulfate [extracellular space] ⇌ Thiosulfate [periplasm]. Thiosulfate transport via diffusion (extracellular to periplasm), encoded by WP_073029385.1.
- Uracil [extracellular space] ⇌ Uracil [periplasm]. Uracil transport via diffusion (extracellular to periplasm), no gene assigned.
- L-Valine [extracellular space] ⇌ L-Valine [periplasm]. L-valine transport via diffusion (extracellular to periplasm), encoded by WP_073029385.1.
- Zinc [extracellular space] ⇌ Zinc [periplasm]. Zinc (Zn+2) transport via diffusion (extracellular to periplasm), encoded by WP_073029385.1.

Genes: WP_073030837.1, WP_073029385.1